Photosynthesis > calvin cycle > ribulose-1,5-bisphosphat carboxylase/oxygenase (RuBisCo) activity > RuBisCo assembly > CPN60 chaperonin heterodimer > subunit alpha
Triticum dicoccoides, MapMan bin assignment (PLAZA 5.0)

Identifier: 1.2.1.2.1.1
Parent bin: Photosynthesis > calvin cycle > ribulose-1,5-bisphosphat carboxylase/oxygenase (RuBisCo) activity > RuBisCo assembly > CPN60 chaperonin heterodimer

Genes assigned to this bin (6):
- LOC119287246 (ruBisCO large subunit-binding protein subunit alpha)
- LOC119302943 (ruBisCO large subunit-binding protein subunit alpha-like)
- LOC119311628 (ruBisCO large subunit-binding protein subunit alpha-like)
- LOC119352919 (ruBisCO large subunit-binding protein subunit alpha, chloroplastic-like)
- LOC119361952 (ruBisCO large subunit-binding protein subunit alpha, chloroplastic)
- TRIDC5BG083320
